LPS core biosynthesis in Desulfovibrio intestinalis

Class: Bacterial outer membrane biogenesis. Proteins placed by automatic annotation (unreviewed entries).

Member: D-glycero-beta-D-manno-heptose 1-phosphate adenylyltransferase (EC 2.7.7.70); D-glycero-beta-D-manno-heptose-7-phosphate kinase (EC 2.7.1.167). Genes: hldE (HNQ38_002087, A0A7W8FHL3)
  D-glycero-beta-D-manno-heptose 1-phosphate + ATP + H(+) = ADP-D-glycero-beta-D-manno-heptose + diphosphate [RHEA:27465]
  D-glycero-beta-D-manno-heptose 7-phosphate + ATP = D-glycero-beta-D-manno-heptose 1,7-bisphosphate + ADP + H(+) [RHEA:27473]
